L-lysine degradation via saccharopine pathway in Psychrobacillus glaciei

Class: Amino-acid degradation. Proteins placed by automatic annotation (unreviewed entries).

Sub-pathway: glutaryl-CoA from L-lysine
Step 6 of 6: dihydrolipoyllysine-residue succinyltransferase (EC 2.3.1.61). Genes: PB01_08845 (A0A5J6SM08)
  N(6)-[(R)-dihydrolipoyl]-L-lysyl-[protein] + succinyl-CoA = N(6)-[(R)-S(8)-succinyldihydrolipoyl]-L-lysyl-[protein] + CoA [RHEA:15213]
